Organism: Pisum sativum
Source: MapMan bin assignment (PLAZA 5.0)

Tryptophan aminotransferase (3):
Psat0s2597g0240, Psat2g093920, Psat2g102880

Flavin-dependent monooxygenase (20):
Psat1g042120, Psat6g034040, Psat6g107800, Psat5g220680, Psat3g024760, Psat6g030600, Psat5g220640, Psat3g050800, Psat5g226160, Psat3g053880, Psat5g023680, Psat5g220720, Psat5g146760, Psat5g146800, Psat5g060240, Psat0s24g0040, Psat3g024720, Psat5g082680, Psat5g062240, Psat5g060200

MapMan bin: Phytohormone action > auxin > biosynthesis > indole-3-pyruvic acid (IPyA) pathway
Identifier: 11.2.1.1
Parent bin: Phytohormone action > auxin > biosynthesis
Child terms with annotated genes: Phytohormone action > auxin > biosynthesis > indole-3-pyruvic acid (IPyA) pathway > tryptophan aminotransferase (3); Phytohormone action > auxin > biosynthesis > indole-3-pyruvic acid (IPyA) pathway > flavin-dependent monooxygenase (YUCCA) (20)
